Pathway: Fatty acid biosynthesis - Candidatus Ruthia magnifica (Calyptogena magnifica)
KEGG pathway rma00061
Organism: Candidatus Ruthia magnifica (Calyptogena magnifica) (Prokaryotes > Bacteria > other Gammaproteobacteria > Ruthturnera)
Genes are placed on KEGG's reference pathway by orthology. The organism may not use every step.
Class: Metabolism > Lipid metabolism

Fatty acid biosynthesis, elongation (module M00083, complete in this genome)
1) Acetyl-[acyl-carrier protein] + Malonyl-[acyl-carrier protein] => Acetoacetyl-[acp]. Acetyl-[acyl-carrier protein] + Malonyl-[acyl-carrier protein] <=> Acetoacetyl-[acp] + CO2 + Acyl-carrier protein (R04355, EC 2.3.1.179, 2.3.1.41). Catalysed by 3-oxoacyl-[acyl-carrier-protein] synthase I: Rmag_1004; 3-oxoacyl-[acyl-carrier-protein] synthase II: Rmag_0566.
2) Acetoacetyl-[acp] <=> (3R)-3-Hydroxybutanoyl-[acyl-carrier protein]. (3R)-3-Hydroxybutanoyl-[acyl-carrier protein] + NADP+ <=> Acetoacetyl-[acp] + NADPH + H+ (R04533, EC 1.1.1.100). Catalysed by 3-oxoacyl-[acyl-carrier protein] reductase: Rmag_0916.
3) (3R)-3-Hydroxybutanoyl-[acyl-carrier protein] <=> But-2-enoyl-[acyl-carrier protein]. (3R)-3-Hydroxybutanoyl-[acyl-carrier protein] <=> But-2-enoyl-[acyl-carrier protein] + H2O (R04428, EC 4.2.1.59). Catalysed by 3-hydroxyacyl-[acyl-carrier protein] dehydratase / trans-2-decenoyl-[acyl-carrier protein] isomerase: Rmag_1003; 3-hydroxyacyl-[acyl-carrier-protein] dehydratase: Rmag_0555.
4) But-2-enoyl-[acyl-carrier protein] <=> Butyryl-[acp]. Butyryl-[acp] + NAD+ <=> But-2-enoyl-[acyl-carrier protein] + NADH + H+ (R04429, EC 1.3.1.9). Catalysed by enoyl-[acyl-carrier protein] reductase I: Rmag_0654. Alternatively: Butyryl-[acp] + NADP+ <=> But-2-enoyl-[acyl-carrier protein] + NADPH + H+ (R04430, EC 1.3.1.10). Catalysed by enoyl-[acyl-carrier protein] reductase I: Rmag_0654.
5) Butyryl-[acp] + Malonyl-[acyl-carrier protein] => 3-Oxohexanoyl-[acp]. Butyryl-[acp] + Malonyl-[acyl-carrier protein] <=> 3-Oxohexanoyl-[acp] + CO2 + Acyl-carrier protein (R04952, EC 2.3.1.179, 2.3.1.41). Catalysed by 3-oxoacyl-[acyl-carrier-protein] synthase I: Rmag_1004; 3-oxoacyl-[acyl-carrier-protein] synthase II: Rmag_0566.
6) 3-Oxohexanoyl-[acp] <=> (3R)-3-Hydroxyhexanoyl-[acyl-carrier protein]. (3R)-3-Hydroxyhexanoyl-[acyl-carrier protein] + NADP+ <=> 3-Oxohexanoyl-[acp] + NADPH + H+ (R04953, EC 1.1.1.100). Catalysed by 3-oxoacyl-[acyl-carrier protein] reductase: Rmag_0916.
7) (3R)-3-Hydroxyhexanoyl-[acyl-carrier protein] <=> trans-Hex-2-enoyl-[acp]. (3R)-3-Hydroxyhexanoyl-[acyl-carrier protein] <=> trans-Hex-2-enoyl-[acp] + H2O (R04954, EC 4.2.1.59). Catalysed by 3-hydroxyacyl-[acyl-carrier protein] dehydratase / trans-2-decenoyl-[acyl-carrier protein] isomerase: Rmag_1003; 3-hydroxyacyl-[acyl-carrier-protein] dehydratase: Rmag_0555.
8) trans-Hex-2-enoyl-[acp] <=> Hexanoyl-[acp]. Hexanoyl-[acp] + NAD+ <=> trans-Hex-2-enoyl-[acp] + NADH + H+ (R04955, EC 1.3.1.9). Catalysed by enoyl-[acyl-carrier protein] reductase I: Rmag_0654. Alternatively: Hexanoyl-[acp] + NADP+ <=> trans-Hex-2-enoyl-[acp] + NADPH + H+ (R04956, EC 1.3.1.10). Catalysed by enoyl-[acyl-carrier protein] reductase I: Rmag_0654.
9) Hexanoyl-[acp] + Malonyl-[acyl-carrier protein] => 3-Oxooctanoyl-[acp]. Hexanoyl-[acp] + Malonyl-[acyl-carrier protein] <=> 3-Oxooctanoyl-[acp] + CO2 + Acyl-carrier protein (R04957, EC 2.3.1.179, 2.3.1.41). Catalysed by 3-oxoacyl-[acyl-carrier-protein] synthase I: Rmag_1004; 3-oxoacyl-[acyl-carrier-protein] synthase II: Rmag_0566.
10) 3-Oxooctanoyl-[acp] <=> (3R)-3-Hydroxyoctanoyl-[acyl-carrier protein]. (3R)-3-Hydroxyoctanoyl-[acyl-carrier protein] + NADP+ <=> 3-Oxooctanoyl-[acp] + NADPH + H+ (R04536, EC 1.1.1.100). Catalysed by 3-oxoacyl-[acyl-carrier protein] reductase: Rmag_0916.
11) (3R)-3-Hydroxyoctanoyl-[acyl-carrier protein] <=> trans-Oct-2-enoyl-[acp]. (3R)-3-Hydroxyoctanoyl-[acyl-carrier protein] <=> trans-Oct-2-enoyl-[acp] + H2O (R04537, EC 4.2.1.59). Catalysed by 3-hydroxyacyl-[acyl-carrier protein] dehydratase / trans-2-decenoyl-[acyl-carrier protein] isomerase: Rmag_1003; 3-hydroxyacyl-[acyl-carrier-protein] dehydratase: Rmag_0555.
12) trans-Oct-2-enoyl-[acp] <=> Octanoyl-[acp]. Octanoyl-[acp] + NAD+ <=> trans-Oct-2-enoyl-[acp] + NADH + H+ (R04958, EC 1.3.1.9). Catalysed by enoyl-[acyl-carrier protein] reductase I: Rmag_0654. Alternatively: Octanoyl-[acp] + NADP+ <=> trans-Oct-2-enoyl-[acp] + NADPH + H+ (R04959, EC 1.3.1.10). Catalysed by enoyl-[acyl-carrier protein] reductase I: Rmag_0654.
13) Octanoyl-[acp] + Malonyl-[acyl-carrier protein] => 3-Oxodecanoyl-[acp]. Octanoyl-[acp] + Malonyl-[acyl-carrier protein] <=> 3-Oxodecanoyl-[acp] + CO2 + Acyl-carrier protein (R04960, EC 2.3.1.179, 2.3.1.41). Catalysed by 3-oxoacyl-[acyl-carrier-protein] synthase I: Rmag_1004; 3-oxoacyl-[acyl-carrier-protein] synthase II: Rmag_0566.
14) 3-Oxodecanoyl-[acp] <=> (3R)-3-Hydroxydecanoyl-[acyl-carrier protein]. (3R)-3-Hydroxydecanoyl-[acyl-carrier protein] + NADP+ <=> 3-Oxodecanoyl-[acp] + NADPH (R04534, EC 1.1.1.100). Catalysed by 3-oxoacyl-[acyl-carrier protein] reductase: Rmag_0916.
15) (3R)-3-Hydroxydecanoyl-[acyl-carrier protein] <=> trans-Dec-2-enoyl-[acp]. (3R)-3-Hydroxydecanoyl-[acyl-carrier protein] <=> trans-Dec-2-enoyl-[acp] + H2O (R04535, EC 4.2.1.59). Catalysed by 3-hydroxyacyl-[acyl-carrier protein] dehydratase / trans-2-decenoyl-[acyl-carrier protein] isomerase: Rmag_1003; 3-hydroxyacyl-[acyl-carrier-protein] dehydratase: Rmag_0555.
16) trans-Dec-2-enoyl-[acp] <=> Decanoyl-[acp]. Decanoyl-[acp] + NAD+ <=> trans-Dec-2-enoyl-[acp] + NADH + H+ (R04961, EC 1.3.1.9). Catalysed by enoyl-[acyl-carrier protein] reductase I: Rmag_0654. Alternatively: Decanoyl-[acp] + NADP+ <=> trans-Dec-2-enoyl-[acp] + NADPH + H+ (R04962, EC 1.3.1.10). Catalysed by enoyl-[acyl-carrier protein] reductase I: Rmag_0654.
17) Decanoyl-[acp] + Malonyl-[acyl-carrier protein] => 3-Oxododecanoyl-[acp]. Decanoyl-[acp] + Malonyl-[acyl-carrier protein] <=> 3-Oxododecanoyl-[acp] + CO2 + Acyl-carrier protein (R04963, EC 2.3.1.179, 2.3.1.41). Catalysed by 3-oxoacyl-[acyl-carrier-protein] synthase I: Rmag_1004; 3-oxoacyl-[acyl-carrier-protein] synthase II: Rmag_0566.
18) 3-Oxododecanoyl-[acp] <=> (3R)-3-Hydroxydodecanoyl-[acyl-carrier protein]. (3R)-3-Hydroxydodecanoyl-[acyl-carrier protein] + NADP+ <=> 3-Oxododecanoyl-[acp] + NADPH + H+ (R04964, EC 1.1.1.100). Catalysed by 3-oxoacyl-[acyl-carrier protein] reductase: Rmag_0916.
19) (3R)-3-Hydroxydodecanoyl-[acyl-carrier protein] <=> trans-Dodec-2-enoyl-[acp]. (3R)-3-Hydroxydodecanoyl-[acyl-carrier protein] <=> trans-Dodec-2-enoyl-[acp] + H2O (R04965, EC 4.2.1.59). Catalysed by 3-hydroxyacyl-[acyl-carrier protein] dehydratase / trans-2-decenoyl-[acyl-carrier protein] isomerase: Rmag_1003; 3-hydroxyacyl-[acyl-carrier-protein] dehydratase: Rmag_0555.
20) trans-Dodec-2-enoyl-[acp] <=> Dodecanoyl-[acyl-carrier protein]. Dodecanoyl-[acyl-carrier protein] + NAD+ <=> trans-Dodec-2-enoyl-[acp] + NADH + H+ (R04724, EC 1.3.1.9). Catalysed by enoyl-[acyl-carrier protein] reductase I: Rmag_0654. Alternatively: Dodecanoyl-[acyl-carrier protein] + NADP+ <=> trans-Dodec-2-enoyl-[acp] + NADPH + H+ (R04725, EC 1.3.1.10). Catalysed by enoyl-[acyl-carrier protein] reductase I: Rmag_0654.
21) Dodecanoyl-[acyl-carrier protein] + Malonyl-[acyl-carrier protein] => 3-Oxotetradecanoyl-[acp]. Dodecanoyl-[acyl-carrier protein] + Malonyl-[acyl-carrier protein] <=> 3-Oxotetradecanoyl-[acp] + CO2 + Acyl-carrier protein (R04726, EC 2.3.1.179, 2.3.1.41). Catalysed by 3-oxoacyl-[acyl-carrier-protein] synthase I: Rmag_1004; 3-oxoacyl-[acyl-carrier-protein] synthase II: Rmag_0566.
22) 3-Oxotetradecanoyl-[acp] <=> (3R)-3-Hydroxytetradecanoyl-[acyl-carrier protein]. (3R)-3-Hydroxytetradecanoyl-[acyl-carrier protein] + NADP+ <=> 3-Oxotetradecanoyl-[acp] + NADPH + H+ (R04566, EC 1.1.1.100). Catalysed by 3-oxoacyl-[acyl-carrier protein] reductase: Rmag_0916.
23) (3R)-3-Hydroxytetradecanoyl-[acyl-carrier protein] <=> trans-Tetradec-2-enoyl-[acp]. (3R)-3-Hydroxytetradecanoyl-[acyl-carrier protein] <=> trans-Tetradec-2-enoyl-[acp] + H2O (R04568, EC 4.2.1.59). Catalysed by 3-hydroxyacyl-[acyl-carrier protein] dehydratase / trans-2-decenoyl-[acyl-carrier protein] isomerase: Rmag_1003; 3-hydroxyacyl-[acyl-carrier-protein] dehydratase: Rmag_0555.
24) trans-Tetradec-2-enoyl-[acp] <=> Tetradecanoyl-[acp]. Tetradecanoyl-[acp] + NAD+ <=> trans-Tetradec-2-enoyl-[acp] + NADH + H+ (R04966, EC 1.3.1.9). Catalysed by enoyl-[acyl-carrier protein] reductase I: Rmag_0654. Alternatively: Tetradecanoyl-[acp] + NADP+ <=> trans-Tetradec-2-enoyl-[acp] + NADPH + H+ (R04967, EC 1.3.1.10). Catalysed by enoyl-[acyl-carrier protein] reductase I: Rmag_0654.
25) Tetradecanoyl-[acp] + Malonyl-[acyl-carrier protein] => 3-Oxohexadecanoyl-[acp]. Tetradecanoyl-[acp] + Malonyl-[acyl-carrier protein] <=> 3-Oxohexadecanoyl-[acp] + CO2 + Acyl-carrier protein (R04968, EC 2.3.1.179, 2.3.1.41). Catalysed by 3-oxoacyl-[acyl-carrier-protein] synthase I: Rmag_1004; 3-oxoacyl-[acyl-carrier-protein] synthase II: Rmag_0566.
26) 3-Oxohexadecanoyl-[acp] <=> (3R)-3-Hydroxypalmitoyl-[acyl-carrier protein]. (3R)-3-Hydroxypalmitoyl-[acyl-carrier protein] + NADP+ <=> 3-Oxohexadecanoyl-[acp] + NADPH + H+ (R04543, EC 1.1.1.100). Catalysed by 3-oxoacyl-[acyl-carrier protein] reductase: Rmag_0916.
27) (3R)-3-Hydroxypalmitoyl-[acyl-carrier protein] <=> trans-Hexadec-2-enoyl-[acp]. (3R)-3-Hydroxypalmitoyl-[acyl-carrier protein] <=> trans-Hexadec-2-enoyl-[acp] + H2O (R04544, EC 4.2.1.59). Catalysed by 3-hydroxyacyl-[acyl-carrier protein] dehydratase / trans-2-decenoyl-[acyl-carrier protein] isomerase: Rmag_1003; 3-hydroxyacyl-[acyl-carrier-protein] dehydratase: Rmag_0555.
28) trans-Hexadec-2-enoyl-[acp] <=> Hexadecanoyl-[acp]. Hexadecanoyl-[acp] + NAD+ <=> trans-Hexadec-2-enoyl-[acp] + NADH + H+ (R04969, EC 1.3.1.9). Catalysed by enoyl-[acyl-carrier protein] reductase I: Rmag_0654. Alternatively: Hexadecanoyl-[acp] + NADP+ <=> trans-Hexadec-2-enoyl-[acp] + NADPH + H+ (R04970, EC 1.3.1.10). Catalysed by enoyl-[acyl-carrier protein] reductase I: Rmag_0654.

Fatty acid biosynthesis, initiation (module M00082, complete in this genome)
1) Acetyl-CoA <=> Malonyl-CoA. ATP + Acetyl-CoA + HCO3- <=> ADP + Orthophosphate + Malonyl-CoA (R00742, EC 6.4.1.2). Catalysed by acetyl-CoA carboxylase, biotin carboxylase subunit: Rmag_1060; acetyl-CoA carboxylase carboxyl transferase subunit alpha: Rmag_0123; acetyl-CoA carboxylase carboxyl transferase subunit beta: Rmag_1024; acetyl-CoA carboxylase biotin carboxyl carrier protein: Rmag_1059.
2) Malonyl-CoA => Malonyl-[acyl-carrier protein]. Malonyl-CoA + Acyl-carrier protein <=> CoA + Malonyl-[acyl-carrier protein] (R01626, EC 2.3.1.39). Catalysed by [acyl-carrier-protein] S-malonyltransferase: Rmag_0917.
3) From the substrate of step 1: Acetyl-CoA => Acetyl-[acyl-carrier protein]. Reaction R01624. No gene is listed for this step.
4) Acetyl-[acyl-carrier protein] + Malonyl-[acyl-carrier protein] => Acetoacetyl-[acp]. Reaction R04355 (Rmag_1004, Rmag_0566), as in step 1 of module M00083.
- Alternative to steps 3-4: Acetyl-CoA + Malonyl-[acyl-carrier protein] => Acetoacetyl-[acp]. Acetyl-CoA + Malonyl-[acyl-carrier protein] <=> Acetoacetyl-[acp] + CoA + CO2 (R10707, EC 2.3.1.180). Catalysed by 3-oxoacyl-[acyl-carrier-protein] synthase III: Rmag_0483.

Further reactions
- Acyl-[acyl-carrier protein] + Malonyl-[acyl-carrier protein] => 3-Oxoacyl-[acyl-carrier protein]. Acyl-[acyl-carrier protein] + Malonyl-[acyl-carrier protein] <=> 3-Oxoacyl-[acyl-carrier protein] + CO2 + Acyl-carrier protein (R02768, EC 2.3.1.179, 2.3.1.41). Catalysed by 3-oxoacyl-[acyl-carrier-protein] synthase I: Rmag_1004; 3-oxoacyl-[acyl-carrier-protein] synthase II: Rmag_0566.
- 3-Oxoacyl-[acyl-carrier protein] <=> (3R)-3-Hydroxyacyl-[acyl-carrier protein]. (3R)-3-Hydroxyacyl-[acyl-carrier protein] + NADP+ <=> 3-Oxoacyl-[acyl-carrier protein] + NADPH + H+ (R02767, EC 1.1.1.100). Catalysed by 3-oxoacyl-[acyl-carrier protein] reductase: Rmag_0916.
- (3R)-3-Hydroxyacyl-[acyl-carrier protein] <=> trans-2,3-Dehydroacyl-[acyl-carrier protein]. (3R)-3-Hydroxyacyl-[acyl-carrier protein] <=> trans-2,3-Dehydroacyl-[acyl-carrier protein] + H2O (R10208, EC 4.2.1.59). Catalysed by 3-hydroxyacyl-[acyl-carrier protein] dehydratase / trans-2-decenoyl-[acyl-carrier protein] isomerase: Rmag_1003; 3-hydroxyacyl-[acyl-carrier-protein] dehydratase: Rmag_0555.
- trans-2,3-Dehydroacyl-[acyl-carrier protein] <=> Acyl-[acyl-carrier protein]. Acyl-[acyl-carrier protein] + NAD+ <=> trans-2,3-Dehydroacyl-[acyl-carrier protein] + NADH + H+ (R01403, EC 1.3.1.9). Catalysed by enoyl-[acyl-carrier protein] reductase I: Rmag_0654.
- trans-2,3-Dehydroacyl-[acyl-carrier protein] <=> Acyl-[acyl-carrier protein]. Acyl-[acyl-carrier protein] + NADP+ <=> trans-2,3-Dehydroacyl-[acyl-carrier protein] + NADPH + H+ (R01404, EC 1.3.1.10). Catalysed by enoyl-[acyl-carrier protein] reductase I: Rmag_0654.
- Hexadecanoyl-[acp] + Malonyl-[acyl-carrier protein] => 3-Oxostearoyl-[acp]. Hexadecanoyl-[acp] + Malonyl-[acyl-carrier protein] <=> 3-Oxostearoyl-[acp] + Acyl-carrier protein + CO2 (R07762, EC 2.3.1.179, 2.3.1.41). Catalysed by 3-oxoacyl-[acyl-carrier-protein] synthase I: Rmag_1004; 3-oxoacyl-[acyl-carrier-protein] synthase II: Rmag_0566.
- 3-Oxostearoyl-[acp] <=> (3R)-3-Hydroxyoctadecanoyl-[acyl-carrier protein]. 3-Oxostearoyl-[acp] + NADPH + H+ <=> (3R)-3-Hydroxyoctadecanoyl-[acyl-carrier protein] + NADP+ (R07763, EC 1.1.1.100). Catalysed by 3-oxoacyl-[acyl-carrier protein] reductase: Rmag_0916.
- (3R)-3-Hydroxyoctadecanoyl-[acyl-carrier protein] <=> (2E)-Octadecenoyl-[acp]. (3R)-3-Hydroxyoctadecanoyl-[acyl-carrier protein] <=> (2E)-Octadecenoyl-[acp] + H2O (R07764, EC 2.3.1.-, 4.2.1.-). Catalysed by 3-hydroxyacyl-[acyl-carrier-protein] dehydratase: Rmag_0555.
- (2E)-Octadecenoyl-[acp] <=> Octadecanoyl-[acyl-carrier protein]. (2E)-Octadecenoyl-[acp] + NADH + H+ <=> Octadecanoyl-[acyl-carrier protein] + NAD+ (R07765, EC 1.3.1.9). Catalysed by enoyl-[acyl-carrier protein] reductase I: Rmag_0654.
- trans-Dec-2-enoyl-[acp] <=> cis-Dec-3-enoyl-[acp] (R07639, EC 5.3.3.14). Catalysed by 3-hydroxyacyl-[acyl-carrier protein] dehydratase / trans-2-decenoyl-[acyl-carrier protein] isomerase: Rmag_1003.

Other genes on the map
- Rmag_0565: acyl carrier protein [K02078]

Modules complete in this genome
- Fatty acid biosynthesis, initiation (M00082)
- Fatty acid biosynthesis, elongation (M00083)
